RNA polymerase in Constantimarinum furrinae ALE3EI

Genome GCF_014295415.1 (Bacteroidota); 6 of 16 orthologous groups present.

- RpoA, DNA-directed RNA polymerase, alpha subunit/40 kD subunit (COG0202): ALE3EI_RS07575 (WP_186987682.1, 330 aa)
- RpoB, DNA-directed RNA polymerase, beta subunit/140 kD subunit (COG0085): ALE3EI_RS08650 (WP_186987872.1, 1270 aa)
- RpoC, DNA-directed RNA polymerase, beta' subunit/160 kD subunit (COG0086): ALE3EI_RS08655 (WP_186987873.1, 1432 aa)
- RpoD, DNA-directed RNA polymerase, sigma subunit (sigma70/sigma32) (COG0568): ALE3EI_RS01670 (WP_034261238.1, 287 aa), ALE3EI_RS10975 (WP_186988616.1, 288 aa)
- RpoE, DNA-directed RNA polymerase specialized sigma subunit, sigma24 family (COG1595): ALE3EI_RS00775 (WP_186989862.1, 195 aa), ALE3EI_RS00795 (WP_186989869.1, 181 aa), ALE3EI_RS01300 (WP_186990055.1, 190 aa), ALE3EI_RS01660 (WP_186990193.1, 182 aa), ALE3EI_RS01850 (WP_186990261.1, 188 aa), ALE3EI_RS02860 (WP_186990649.1, 194 aa), ALE3EI_RS04355 (WP_186991206.1, 177 aa), ALE3EI_RS07305 (WP_186987634.1, 183 aa), ALE3EI_RS07640 (WP_186987695.1, 169 aa), ALE3EI_RS07685 (WP_186987704.1, 168 aa), ALE3EI_RS09570 (WP_186988104.1, 164 aa), ALE3EI_RS09665 (WP_186988136.1, 177 aa), ALE3EI_RS09830 (WP_186988199.1, 183 aa), ALE3EI_RS09985 (WP_186988247.1, 168 aa), ALE3EI_RS10460 (WP_186988422.1, 194 aa), ALE3EI_RS11745 (WP_186988889.1, 184 aa), ALE3EI_RS13040 (WP_186989369.1, 224 aa)
- RpoN, DNA-directed RNA polymerase specialized sigma subunit, sigma54 homolog (COG1508): ALE3EI_RS05940 (WP_186991899.1, 487 aa)
Not found in this genome: RpoE (COG3343), RpoEps (COG5503), RpoF (COG1460), RpoZ (COG1758), FliA (COG1191), RPB5 (COG2012), RPB7 (COG1095), RPB9 (COG1594), RPB11 (COG1761), RPC10 (COG1996)
